# Ubiquinone and other terpenoid-quinone biosynthesis - Monomorium pharaonis (pharaoh ant)
KEGG pathway mpha00130
Organism: Monomorium pharaonis (pharaoh ant) (Eukaryotes > Animals > Insects > Hymenoptera)
Projected from a reference pathway through KEGG orthologs, so not all of it need apply to this organism.
Class: Metabolism > Metabolism of cofactors and vitamins

[Ubiquinone biosynthesis, eukaryotes, 4-hydroxybenzoate + polyprenyl-PP => ubiquinone (module M00128, complete in this genome)]
Step 1: 4-Hydroxybenzoate + all-trans-Polyprenyl diphosphate => 4-Hydroxy-3-polyprenylbenzoate. all-trans-Polyprenyl diphosphate + 4-Hydroxybenzoate <=> 4-Hydroxy-3-polyprenylbenzoate + Diphosphate (R05000, EC 2.5.1.39). Catalysed by 4-hydroxybenzoate polyprenyltransferase: Coq2 (105833269).
Step 2: 4-Hydroxy-3-polyprenylbenzoate => 3,4-Dihydroxy-5-polyprenylbenzoate. 4-Hydroxy-3-polyprenylbenzoate + 2 Reduced [2Fe-2S] ferredoxin + Oxygen + 2 H+ <=> 3,4-Dihydroxy-5-polyprenylbenzoate + 2 Oxidized [2Fe-2S] ferredoxin + H2O (R08770, EC 1.14.15.45). Catalysed by 4-hydroxy-3-polyprenylbenzoate 5-hydroxylase / 2-methoxy-6-polyprenylphenol 4-hydroxylase: Coq6 (105835945).
Step 3: 3,4-Dihydroxy-5-polyprenylbenzoate => 3-Methoxy-4-hydroxy-5-polyprenylbenzoate. 3,4-Dihydroxy-5-polyprenylbenzoate + S-Adenosyl-L-methionine <=> 3-Methoxy-4-hydroxy-5-polyprenylbenzoate + S-Adenosyl-L-homocysteine (R08771, EC 2.1.1.114). Catalysed by polyprenyldihydroxybenzoate methyltransferase / 3-demethylubiquinol 3-O-methyltransferase: 105828156, Coq3 (105835080).
Step 4: 3-Methoxy-4-hydroxy-5-polyprenylbenzoate => 2-Polyprenyl-6-methoxyphenol. 3-Methoxy-4-hydroxy-5-polyprenylbenzoate <=> 2-Polyprenyl-6-methoxyphenol + CO2 (R08772, EC 4.1.1.130). Catalysed by 4-hydroxy-3-methoxy-5-polyprenylbenzoate decarboxylase: 105829252.
Step 5: 2-Polyprenyl-6-methoxyphenol => 2-Methoxy-6-all-trans-polyprenyl-1,4-benzoquinol. 2-Polyprenyl-6-methoxyphenol + 2 Reduced [2Fe-2S] ferredoxin + Oxygen + 2 H+ <=> 2-Methoxy-6-all-trans-polyprenyl-1,4-benzoquinol + 2 Oxidized [2Fe-2S] ferredoxin + H2O (R13426, EC 1.14.15.46). Catalysed by 4-hydroxy-3-polyprenylbenzoate 5-hydroxylase / 2-methoxy-6-polyprenylphenol 4-hydroxylase: Coq6.
Step 6: 2-Methoxy-6-all-trans-polyprenyl-1,4-benzoquinol => 5-Methoxy-2-methyl-3-(all-trans-polyprenyl)benzene-1,4-diol. S-Adenosyl-L-methionine + 2-Methoxy-6-all-trans-polyprenyl-1,4-benzoquinol <=> S-Adenosyl-L-homocysteine + 5-Methoxy-2-methyl-3-(all-trans-polyprenyl)benzene-1,4-diol (R09737, EC 2.1.1.201). Catalysed by 2-methoxy-6-polyprenyl-1,4-benzoquinol methylase: Coq5 (105832364).
Step 7: 5-Methoxy-2-methyl-3-(all-trans-polyprenyl)benzene-1,4-diol <=> 2-Polyprenyl-3-methyl-6-methoxy-1,4-benzoquinone. Reaction R13456. No gene is listed for this step.
Step 8: 2-Polyprenyl-3-methyl-6-methoxy-1,4-benzoquinone => 2-Polyprenyl-3-methyl-5-hydroxy-6-methoxy-1,4-benzoquinone. 2-Polyprenyl-3-methyl-6-methoxy-1,4-benzoquinone + NADH + Oxygen <=> 2-Polyprenyl-3-methyl-5-hydroxy-6-methoxy-1,4-benzoquinone + NAD+ + H2O (R13408, EC 1.14.13.253). Catalysed by 3-demethoxyubiquinone 3-hydroxylase (NADH): Coq7 (105828708).
Step 9: 2-Polyprenyl-3-methyl-5-hydroxy-6-methoxy-1,4-benzoquinone <=> Ubiquinone. 2-Polyprenyl-3-methyl-5-hydroxy-6-methoxy-1,4-benzoquinone + S-Adenosyl-L-methionine <=> Ubiquinone + S-Adenosyl-L-homocysteine (R08781, EC 2.1.1.64). Catalysed by polyprenyldihydroxybenzoate methyltransferase / 3-demethylubiquinol 3-O-methyltransferase: 105828156, Coq3.

[Further reactions]
5-Methoxy-2-methyl-3-(all-trans-polyprenyl)benzene-1,4-diol => 3-Demethylubiquinol. 5-Methoxy-2-methyl-3-(all-trans-polyprenyl)benzene-1,4-diol + Reduced acceptor + Oxygen <=> 3-Demethylubiquinol + Acceptor + H2O (R12067, EC 1.14.99.60). Catalysed by 3-demethoxyubiquinol 3-hydroxylase: Coq7.
Phylloquinol => Vitamin K1 epoxide. Gla protein + Vitamin K1 epoxide + H2O <=> Gla protein precursor + Phylloquinol + CO2 + Oxygen (R05144, EC 4.1.1.90). Catalysed by vitamin K-dependent gamma-carboxylase: GC (105840699).
Vitamin K1 epoxide => Phylloquinone. Phylloquinone + Oxidized dithiothreitol + H2O <=> Vitamin K1 epoxide + Dithiothreitol (R03511, EC 1.17.4.4). Catalysed by vitamin-K-epoxide reductase (warfarin-sensitive): Vkor (105838573).
Links 2-Polyprenyl-3-methyl-6-methoxy-1,4-benzoquinone and 2-Polyprenyl-3-methyl-5-hydroxy-6-methoxy-1,4-benzoquinone. 2-Polyprenyl-3-methyl-6-methoxy-1,4-benzoquinone + Reduced acceptor + Oxygen <=> 2-Polyprenyl-3-methyl-5-hydroxy-6-methoxy-1,4-benzoquinone + Acceptor + H2O (R08775, EC 1.14.13.-). Catalysed by 3-demethoxyubiquinol 3-hydroxylase: Coq7.
Menaquinol => 2,3-Epoxymenaquinone. 2,3-Epoxymenaquinone + Gla protein + H2O <=> Menaquinol + Gla protein precursor + CO2 + Oxygen (R09991, EC 4.1.1.90). Catalysed by vitamin K-dependent gamma-carboxylase: GC.
2,3-Epoxymenaquinone => Menaquinone. 2,3-Epoxymenaquinone + Dithiothreitol <=> Menaquinone + Oxidized dithiothreitol + H2O (R09992, EC 1.17.4.4). Catalysed by vitamin-K-epoxide reductase (warfarin-sensitive): Vkor.
L-Tyrosine => 3-(4-Hydroxyphenyl)pyruvate. L-Tyrosine + 2-Oxoglutarate <=> 3-(4-Hydroxyphenyl)pyruvate + L-Glutamate (R00734, EC 2.6.1.5). Catalysed by tyrosine aminotransferase: Tat (105829492), 118648053.
3-(4-Hydroxyphenyl)pyruvate => Homogentisate. 3-(4-Hydroxyphenyl)pyruvate + Oxygen <=> Homogentisate + CO2 (R02521, EC 1.13.11.27). Catalysed by 4-hydroxyphenylpyruvate dioxygenase: Hpd (105838820).
4-Coumarate => p-Coumaroyl-CoA. ATP + 4-Coumarate + CoA <=> AMP + Diphosphate + p-Coumaroyl-CoA (R01616, EC 6.2.1.12). Catalysed by 4-coumarate--CoA ligase: 105828258, 105828535, 105828536, 105829006, 105829101, 105829323, 105830778, 105830977, 105832226, 105834305, 105834306, 105834885, 105837550, 105837631, 105838027, 105838028, 105838029.
2-Hexaprenyl-3-methyl-5-hydroxy-6-methoxy-1,4-benzoquinone => Ubiquinone. 2-Hexaprenyl-3-methyl-5-hydroxy-6-methoxy-1,4-benzoquinone + S-Adenosyl-L-methionine <=> Ubiquinone-6 + S-Adenosyl-L-homocysteine (R02175, EC 2.1.1.64). Catalysed by polyprenyldihydroxybenzoate methyltransferase / 3-demethylubiquinol 3-O-methyltransferase: 105828156, Coq3.
S-Adenosyl-L-methionine + 3-Demethylubiquinone-9 <=> S-Adenosyl-L-homocysteine + Ubiquinone-9 (R07235, EC 2.1.1.64). Catalysed by polyprenyldihydroxybenzoate methyltransferase / 3-demethylubiquinol 3-O-methyltransferase: 105828156, Coq3.
2-Polyprenyl-6-methoxyphenol + Oxygen <=> 2-Polyprenyl-6-methoxy-1,4-benzoquinone + H2O (R08773, EC 1.14.13.-). Catalysed by 4-hydroxy-3-polyprenylbenzoate 5-hydroxylase / 2-methoxy-6-polyprenylphenol 4-hydroxylase: Coq6.
2-Polyprenyl-6-methoxy-1,4-benzoquinone + S-Adenosyl-L-methionine <=> 2-Polyprenyl-3-methyl-6-methoxy-1,4-benzoquinone + S-Adenosyl-L-homocysteine (R08774). Catalysed by 2-methoxy-6-polyprenyl-1,4-benzoquinol methylase: Coq5.

[Modules complete in this genome]
Ubiquinone biosynthesis, eukaryotes, 4-hydroxybenzoate + polyprenyl-PP => ubiquinone (M00128)
